Clusters of the STRING functional association network
Organism: Cricetulus griseus

ESCRT I complex: Mvb12a, Vps28, Uevld, Vps37b, Vps37c
Viral budding from plasma membrane, and Nonaspanin (TM9SF): Chmp1a, CgPICR_012593, Vta1, Vps4b, Tm9sf1, Chmp1b, I79_015259, Vps4a, I79_017698, I79_017699, Chmp5, Chmp2b
Multivesicular body assembly, and Viral budding: Chmp1a, Vta1, Vps4b, Chmp1b, Vps4a
Mixed, incl. ESCRT-0 complex, and Zinc finger FYVE domain-containing protein 1: Hgs, Usp8, Stam, Dhx30, Ptpn23, I79_012286, Zfyve1, Usp26, Rnf41, Usp21, Stam2, I79_020705, I79_023597, Usp2, I79_025972
Mixed, incl. ESCRT-0 complex, and Negative regulation of skeletal muscle tissue development: Hgs, Usp8, Stam, Rnf41, Usp21, Stam2, I79_020705, I79_023597, Usp2, I79_025972
ESCRT-0 complex, and Domain present in VPS-27, Hrs and STAM: Hgs, Stam, Stam2, I79_023597, I79_025972
Mixed, incl. Epinephrine secretion, and Multi-layer follicle stage: Ciart, Tent5c, Lsamp, Kcnb2, Gpr149, Ly6e
Zinc finger FYVE domain-containing protein 1, and ALIX V-shaped domain: Dhx30, Ptpn23, I79_012286, Zfyve1, Usp26
Mixed, incl. Interferon regulatory factor 2-binding protein 1/2, C3HC4-type RING finger superfamily, and Interferon regulatory factor-1/2: I79_000079, Irf2, Irf2bp2, Arl16, I79_002389, Irf2bpl, I79_016497
Mixed, incl. Superoxide anion generation, and Peptidase M13: I79_000233, Tnk2, Tfb1m, I79_002440, I79_002762, Duoxa1, Duoxa2, I79_003741, Adgra2, I79_004035, Rnf34, I79_004473, Mgp, I79_005745, Xkrx, Sh3pxd2b, I79_007958, Adam15, Adam19, I79_009536, I79_009725, I79_010652, H671_1g2968, Ncf1, Snai2, I79_014200, Xk, I79_016007, Tespa1, Arhgap31, I79_017810, I79_017811, I79_017812, I79_017814, Hp1bp3, Noxa1, Tacstd2, I79_019057, CgPICR_018839, Nox4, Sh3pxd2a, I79_021010, I79_022521, Ncf4
Mixed, incl. Superoxide anion generation, and Peptidase M13: I79_000233, Tfb1m, Duoxa1, Duoxa2, I79_003741, Adgra2, I79_004035, I79_004473, Mgp, I79_005745, Xkrx, Sh3pxd2b, I79_007958, Adam15, Adam19, I79_009536, H671_1g2968, Ncf1, Snai2, I79_014200, Xk, I79_016007, I79_017810, I79_017811, I79_017812, I79_017814, Noxa1, Tacstd2, I79_019057, Nox4, Sh3pxd2a, I79_021010, I79_022521, Ncf4
Mixed, incl. Superoxide anion generation, and Invadopodia formation: I79_000233, Tfb1m, Duoxa1, Duoxa2, I79_003741, Adgra2, I79_004035, I79_004473, Mgp, I79_005745, Xkrx, Sh3pxd2b, I79_007958, Adam15, Adam19, I79_009536, H671_1g2968, Ncf1, Snai2, I79_014200, Xk, I79_016007, Noxa1, Tacstd2, Nox4, Sh3pxd2a, I79_021010, I79_022521, Ncf4
Superoxide anion generation, and Invadopodia formation: I79_000233, Tfb1m, Duoxa2, I79_003741, I79_004035, I79_005745, Xkrx, Sh3pxd2b, I79_007958, Adam15, Adam19, I79_009536, H671_1g2968, Ncf1, Snai2, Xk, I79_016007, Noxa1, Nox4, Sh3pxd2a, I79_021010, I79_022521, Ncf4
NADPH oxidase complex, and Cellular magnesium ion homeostasis: I79_000233, Tfb1m, Duoxa2, I79_003741, I79_005745, Xkrx, I79_007958, I79_009536, H671_1g2968, Ncf1, Xk, I79_016007, Noxa1, Nox4, Ncf4
NADPH oxidase complex: I79_000233, Tfb1m, I79_005745, I79_007958, I79_009536, Ncf1, I79_016007, Noxa1, Nox4, Ncf4
Cross-presentation of particulate exogenous antigens (phagosomes): I79_000233, I79_009536, Ncf1, Noxa1, Ncf4
Invadopodia formation, and Cell-cell junction disassembly: Sh3pxd2b, Adam15, Adam19, Snai2, Sh3pxd2a, I79_021010
Mixed, incl. Gamma-carboxyglutamic acid, and Dual oxidase maturation factor: Duoxa1, Adgra2, I79_004473, Mgp, I79_014200, Tacstd2
Mixed, incl. Ribosome-associated ubiquitin-dependent protein catabolic process, and Insulin-like growth factor receptor signaling pathway: I79_000195, Ltn1, I79_007961, Znf598, Ascc2, Otud3, Ythdc2, Ankzf1, Ascc3, Gigyf1, I79_018982, Gigyf2, I79_020534, Mov10, Efhd1, Edf1, I79_024688
Mixed, incl. E3 ubiquitin-protein ligase ZNF598/Hel2, and Insulin-like growth factor receptor signaling pathway: I79_007961, Znf598, Otud3, Ythdc2, Gigyf1, I79_018982, Gigyf2, I79_020534, Mov10, Efhd1, Edf1
Mixed, incl. Mig-6 domain, and SH3RF1/SH3RF3, fourth SH3 domain: Tnk2, I79_002762, I79_010652, Arhgap31, Hp1bp3, CgPICR_018839
Mixed, incl. Positive regulation of podosome assembly, and Laminin G domain: Usp5, Clstn3, Fscn1, I79_002447, Erp27, Lcp1, Fam110c, Dnase1l3, St8sia6, Rassf9, Mybpc2, I79_019315, Cd53
Mixed, incl. E3 ubiquitin-protein ligase ZNF598/Hel2, and GYF domain: I79_007961, Znf598, Gigyf1, I79_018982, Gigyf2, Efhd1
Mixed, incl. Laminin G domain, and Ubiquitinyl hydrolase: Usp5, Clstn3, I79_002447, Erp27, Rassf9, Mybpc2, I79_019315
Mixed, incl. Fascin, metazoans, and Fimbrin/Plastin: Fscn1, Lcp1, Fam110c, Dnase1l3, St8sia6, Cd53
Serpin superfamily, and Formation of Fibrin Clot (Clotting Cascade): I79_000006, I79_001236, I79_001343, I79_002178, I79_002265, I79_002266, Tfpi2, Pros1, F2, Fga, Fgb, Serpine1, I79_007297, Procr, I79_007664, I79_007747, I79_007749, I79_007750, I79_007751, I79_007752, I79_008406, I79_008409, Serpinb7, Serpind1, I79_009796, Dkk4, I79_010252, Ambp, Proz, I79_011076, I79_011219, Acot6, Clec3b, Cdc37l1, I79_014867, I79_016098, H671_4g12667, F5, I79_016276, I79_017261, Apoh, Serpina10, Serpina6, I79_017524, Serpina1, Serpina11, Serpina12, Znf683, Gc, F3, I79_024526, Serpinf1, Serpine2, I79_025428, Hpx, I79_025798, I79_026091
Serpin domain, and Common Pathway of Fibrin Clot Formation: I79_000006, I79_001236, I79_001343, I79_002178, I79_002265, I79_002266, Tfpi2, Pros1, F2, Fga, Fgb, Serpine1, I79_007297, Procr, I79_007664, I79_007747, I79_007749, I79_007750, I79_007751, I79_007752, I79_008406, I79_008409, Serpinb7, Serpind1, I79_009796, Dkk4, I79_010252, Ambp, Proz, I79_011219, Acot6, I79_014867, I79_016098, H671_4g12667, F5, I79_016276, Apoh, Serpina10, Serpina6, I79_017524, Serpina1, Serpina11, Serpina12, Gc, F3, I79_024526, Serpinf1, Serpine2, Hpx, I79_025798
Mixed, incl. Serpin domain, and Common Pathway of Fibrin Clot Formation: I79_000006, I79_001236, I79_001343, I79_002178, I79_002265, I79_002266, Tfpi2, Pros1, F2, Fga, Fgb, Serpine1, I79_007297, Procr, I79_007664, I79_007747, I79_007749, I79_007750, I79_008406, I79_008409, Serpind1, I79_009796, Dkk4, I79_010252, Ambp, Proz, I79_011219, I79_014867, I79_016098, H671_4g12667, F5, I79_016276, Apoh, Serpina10, I79_017524, Serpina1, Serpina11, Serpina12, Gc, F3, I79_024526, Serpinf1, Serpine2, Hpx, I79_025798
Mixed, incl. Common Pathway of Fibrin Clot Formation, and Negative regulation of fibrinolysis: I79_000006, I79_001236, I79_001343, Tfpi2, Pros1, F2, Fga, Fgb, Procr, I79_007664, I79_007747, Serpind1, I79_009796, I79_010252, Ambp, Proz, I79_011219, I79_014867, I79_016098, H671_4g12667, F5, Apoh, Serpina10, I79_017524, Serpina1, Gc, F3, I79_024526, Hpx
Mixed, incl. Fibrinolysis, and Proteinase inhibitor I25C, fetuin, conserved site: I79_000006, I79_001343, F2, Fga, Fgb, I79_007747, Serpind1, I79_009796, I79_010252, Ambp, I79_016098, H671_4g12667, Apoh, I79_017524, Serpina1, Gc, I79_024526
Mixed, incl. Fibrinolysis, and Proteinase inhibitor I25C, fetuin, conserved site: F2, Fga, Fgb, Serpind1, I79_009796, Ambp, I79_016098, H671_4g12667, Apoh, Gc, I79_024526
Fibrinogen complex, and Hemostasis: F2, Fga, Fgb, Serpind1, I79_009796, I79_024526
Coagulation factor 5/8-like, and Gamma-carboxylation of protein precursors: Pros1, Procr, I79_007664, I79_011219, I79_014867, F5
Dissolution of Fibrin Clot, and Smooth muscle cell-matrix adhesion: I79_002178, Serpine1, I79_007297, I79_008406, I79_008409, Dkk4, I79_016276, Serpina12, Serpine2, I79_025798
Peptidase inhibitor complex, and Mating plug formation: I79_002178, Serpine1, I79_016276, Serpine2, I79_025798
Complement activation, and Alpha-2-macroglobulin, TED domain: I79_000871, I79_000872, C1s, C1r, C1rl, Rprd2, Mbl2, Crp, I79_006495, Colec10, C3, Cfd, C1qc, C1qb, I79_012902, I79_012970, Serping1, H671_xg19931, C4a, I79_016439, C2, I79_017040, I79_017341, C3ar1, I79_022092, I79_023189, I79_024153
Complement activation: I79_000871, I79_000872, C1s, C1r, C1rl, Mbl2, Crp, I79_006495, Colec10, C3, Cfd, C1qc, C1qb, I79_012902, Serping1, H671_xg19931, C4a, I79_016439, C2, I79_022092, I79_023189, I79_024153
Complement activation: I79_000871, I79_000872, C1s, C1r, C1rl, Mbl2, Colec10, C3, C1qc, C1qb, Serping1, C4a, C2, I79_022092, I79_023189, I79_024153
Complement component C1 complex, and Complement component C1q complex: C1s, C1r, C1qc, C1qb, Serping1
Complement activation, lectin pathway: I79_000871, Mbl2, Colec10, I79_022092, I79_023189, I79_024153
